UMP biosynthesis via salvage pathway in Trichococcus palustris

Class: Pyrimidine metabolism. Proteins placed by automatic annotation (unreviewed entries).

Sub-pathway: UMP from uracil
Step 1 of 1: uracil phosphoribosyltransferase (EC 2.4.2.9). Genes: upp (Tpal_196, A0A143Y713)
  UMP + diphosphate = 5-phospho-alpha-D-ribose 1-diphosphate + uracil [RHEA:13017]

Sub-pathway: UMP from uridine
Step 1 of 1: uridine/cytidine kinase (EC 2.7.1.48). Genes: Tpal_773 (A0A143YDT6), udk (Tpal_1853, A0A143YNM2)
  uridine + ATP = UMP + ADP + H(+) [RHEA:16825]
  cytidine + ATP = CMP + ADP + H(+) [RHEA:24674]
